Organism: Legionella drancourtii LLAP12. Proteins placed by automatic annotation (unreviewed entries).

Sub-pathway: glutathione from L-cysteine and L-glutamate
Step 2 of 2: glutathione synthase (EC 6.3.2.3). Genes: gshB (LDG_6344, G9EM80)
  gamma-L-glutamyl-L-cysteine + glycine + ATP = glutathione + ADP + phosphate + H(+) [RHEA:13557]

Pathway: glutathione biosynthesis (sulfur metabolism) in Legionella drancourtii LLAP12.
